One subsystem of AGORA2 Faecalibacterium prausnitzii ERR1022279, a genome-scale metabolic model of Faecalibacterium prausnitzii ERR1022279, version 2.01: 9 reactions and 7 genes.

1. 5aizc decarboxylase, EC 4.1.1.21
   5-amino-1-(5-phospho-D-ribosyl)imidazole-4-carboxylate + H+ -> 5-amino-1-(5-phospho-D-ribosyl)imidazole + CO2  (cytosol)
   Genes: (unknown gene and ERR1022279.contigs.RAST.CDS.1559) or ERR1022279.contigs.RAST.CDS.1559
   MetaNetX MNXR81638

2. 5-Nucleotidase (IMP), EC 3.1.3.5, 3.1.3.99
   H2O + IMP -> Inosine + phosphate  (cytosol)
   Genes: ERR1022279.contigs.RAST.CDS.2560
   Rhea 27721; KEGG R01126; MetaNetX MNXR102030

3. Purine-Nucleoside Phosphorylase (Inosine), EC 2.4.2.1, 2.4.2.15
   Inosine + phosphate <-> Hypoxanthine + alpha-D-Ribose 1-phosphate  (cytosol)
   Genes: ERR1022279.contigs.RAST.CDS.2259 or ERR1022279.contigs.RAST.CDS.1482
   Rhea 27649; KEGG R01863; MetaNetX MNXR103347

4. Purine-Nucleoside Phosphorylase (Deoxyinosine), EC 2.4.2.1, 2.4.2.4
   Deoxyinosine + phosphate <-> 2-Deoxy-D-ribose 1-phosphate + Hypoxanthine  (cytosol)
   Genes: ERR1022279.contigs.RAST.CDS.2259 or ERR1022279.contigs.RAST.CDS.1482
   Rhea 27753; KEGG R02748; MetaNetX MNXR103348

5. Purine-Nucleoside Phosphorylase (Deoxyadenosine), EC 2.4.2.1
   2-deoxyadenosine + phosphate <-> 2-Deoxy-D-ribose 1-phosphate + Adenine  (cytosol)
   Genes: ERR1022279.contigs.RAST.CDS.1482 or ERR1022279.contigs.RAST.CDS.2259
   Rhea 27745; KEGG R02557; MetaNetX MNXR103344

6. Purine-Nucleoside Phosphorylase (Deoxyguanosine), EC 2.4.2.1, 2.4.2.4
   Deoxyguanosine + phosphate <-> 2-Deoxy-D-ribose 1-phosphate + Guanine  (cytosol)
   Genes: ERR1022279.contigs.RAST.CDS.1482 or ERR1022279.contigs.RAST.CDS.2259
   Rhea 27741; KEGG R01969; MetaNetX MNXR103346

7. Purine-Nucleoside Phosphorylase (Guanosine), EC 2.4.2.1, 2.4.2.15
   Guanosine + phosphate <-> Guanine + alpha-D-Ribose 1-phosphate  (cytosol)
   Genes: ERR1022279.contigs.RAST.CDS.1482 or ERR1022279.contigs.RAST.CDS.2259
   Rhea 13236; KEGG R02147; MetaNetX MNXR103345

8. Xanthine phosphoribosyltransferase, reversible, EC 2.4.2.22, 2.4.2.8
   Diphosphate + Xanthosine 5-phosphate <-> 5-Phospho-alpha-D-ribose 1-diphosphate + Xanthine  (cytosol)
   Genes: ERR1022279.contigs.RAST.CDS.470 or ERR1022279.contigs.RAST.CDS.1351
   MetaNetX MNXR70076

9. Xanthine:NAD+ Oxidoreductase, EC 1.17.1.4
   H2O + NAD+ + Xanthine -> H+ + NADH + Urate  (cytosol)
   Genes: ERR1022279.contigs.RAST.CDS.2629 and unknown genes
   MetaNetX MNXR5348

Genes: ERR1022279.contigs.RAST.CDS.1559, ERR1022279.contigs.RAST.CDS.2560, ERR1022279.contigs.RAST.CDS.1482, ERR1022279.contigs.RAST.CDS.2259, ERR1022279.contigs.RAST.CDS.470, ERR1022279.contigs.RAST.CDS.1351, ERR1022279.contigs.RAST.CDS.2629

Subsystem: Purine catabolism